GMP biosynthesis in Pseudolactococcus piscium

Class: Purine metabolism. Proteins placed by automatic annotation (unreviewed entries).

Sub-pathway: GMP from XMP (L-Gln route)
Step 1 of 1: GMP synthase (glutamine-hydrolyzing) (EC 6.3.5.2). Genes: guaA (RU86_GL002147, A0A2A5S0R2)
  XMP + L-glutamine + ATP + H2O = GMP + L-glutamate + AMP + diphosphate + 2 H(+) [RHEA:11680]
